Organism: Solanum tuberosum
Source: MapMan bin assignment (Mercator4 v7, UniTato)

Genes assigned to this bin (2):
- Soltu.DM.12G019430
- Soltu.DM.12G019450

MapMan bin: Protein translocation > nucleus > nuclear pore complex (NPC) > central subcomplex > nucleoporin *(NUP54)
Identifier: 23.5.1.6.4
Parent bin: Protein translocation > nucleus > nuclear pore complex (NPC) > central subcomplex
